Pentose phosphate pathway in Aedes albopictus

Class: Carbohydrate degradation. Proteins placed by automatic annotation (unreviewed entries).

Sub-pathway: D-glyceraldehyde 3-phosphate and beta-D-fructose 6-phosphate from D-ribose 5-phosphate and D-xylulose 5-phosphate (non-oxidative stage)
Step 2 of 3: transaldolase (EC 2.2.1.2). Genes: A0A023ENW9, A0A023ER64
  D-sedoheptulose 7-phosphate + D-glyceraldehyde 3-phosphate = D-erythrose 4-phosphate + beta-D-fructose 6-phosphate [RHEA:17053]

Sub-pathway: D-ribulose 5-phosphate from D-glucose 6-phosphate (oxidative stage)
Step 1 of 3: glucose-6-phosphate dehydrogenase (NADP(+)) (EC 1.1.1.49); glucose-6-phosphate dehydrogenase [NAD(P)(+)] (EC 1.1.1.363). Genes: G6PDH (A0A0U2VLP2)
  D-glucose 6-phosphate + NADP(+) = 6-phospho-D-glucono-1,5-lactone + NADPH + H(+) [RHEA:15841]
Step 2 of 3: 6-phosphogluconolactonase (EC 3.1.1.31). Genes: A0A023ELA2
  6-phospho-D-glucono-1,5-lactone + H2O = 6-phospho-D-gluconate + H(+) [RHEA:12556]
Step 3 of 3: phosphogluconate dehydrogenase (NADP(+)-dependent, decarboxylating) (EC 1.1.1.44). Genes: A0A023ESX6, A0A023EUH4
  6-phospho-D-gluconate + NADP(+) = D-ribulose 5-phosphate + CO2 + NADPH [RHEA:10116]
